Organism: Magnolia biondii
Source: MapMan bin assignment (PLAZA 5.0)

Genes assigned to this bin (1):
- MBI15_g18374_MAGBIO

MapMan bin: RNA biosynthesis > RNA polymerase II-dependent transcription > transcription co-activation > TAF module shared with SAGA/TFIId complexes > component TAF10
Identifier: 15.3.4.1.4
Parent bin: RNA biosynthesis > RNA polymerase II-dependent transcription > transcription co-activation > TAF module shared with SAGA/TFIId complexes
